Fructose and mannose metabolism in Eubacterium ramulus ERR1022349
Subsystem of AGORA2 Eubacterium ramulus ERR1022349, a genome-scale metabolic model of Eubacterium ramulus ERR1022349, version 2.01. It holds 7 reactions and 12 genes.

1. D-Fructose 1-Phosphate D-Glyceraldehyde-3-Phosphate-Lyase (FBA2), EC 4.1.2.13
   D-Fructose 1-phosphate <=> Dihydroxyacetone phosphate + D-Glyceraldehyde  (cytosol)
   Genes: ERR1022349.contigs.RAST.CDS.1393
   Rhea 30854; KEGG R02568; MetaNetX MNXR99460

2. Rhamnulose-1-phosphate aldolase (RMPA), EC 4.1.2.19
   L-Rhamnulose 1-phosphate <=> Dihydroxyacetone phosphate + (S)-lactaldehyde  (cytosol)
   Genes: ERR1022349.contigs.RAST.CDS.741
   MetaNetX MNXR84117

3. Hexokinase (D-Fructose:ATP) (HEX7), EC 2.7.1.1, 2.7.1.4
   ATP + D-Fructose => ADP + D-Fructose 6-phosphate + proton  (cytosol)
   Genes: ERR1022349.contigs.RAST.CDS.767 or ERR1022349.contigs.RAST.CDS.210 or ERR1022349.contigs.RAST.CDS.55 or ERR1022349.contigs.RAST.CDS.1438
   KEGG R00867; MetaNetX MNXR100614

4. Alpha-galactosidase (EC 3.2.1.22) (MANA4)
   Water + mannotriose (beta-1,4) <=> D-Galactose + Melibiose  (cytosol)
   Genes: ERR1022349.contigs.RAST.CDS.554 or ERR1022349.contigs.RAST.CDS.350
   MetaNetX MNXR79744

5. Phosphomannomutase (PMANM), EC 5.4.2.8
   D-Mannose 1-phosphate <=> D-Mannose 6-phosphate  (cytosol)
   Genes: ERR1022349.contigs.RAST.CDS.253
   Rhea 11143; KEGG R01818; MetaNetX MNXR101729

6. rhamnulokinase (RMK), EC 2.7.1.5
   ATP + L-Rhamnulose => ADP + proton + L-Rhamnulose 1-phosphate  (cytosol)
   Genes: ERR1022349.contigs.RAST.CDS.743
   MetaNetX MNXR4631

7. L-sorbose 1-phosphate reductase (SRBL1PR), EC 1.1.1.-
   Nicotinamide adenine dinucleotide phosphate - reduced + L-Sorbose 1-phosphate <=> Nicotinamide adenine dinucleotide phosphate + D-Sorbitol 6-phosphate  (cytosol)
   Genes: ERR1022349.contigs.RAST.CDS.783 or ERR1022349.contigs.RAST.CDS.784
   MetaNetX MNXR59462